octanoyl-[acyl-carrier protein] biosynthesis (mitochondria, yeast)

Organism: Zea mays CML52
Source: MaizeGDB_E2P2_CML52 E2P2 pathway table (computationally predicted pathway/genome database)
The source copy stores no step order; order and directions below are inferred from shared metabolites.

Identifier: PWY-7388
Synonyms: octanoyl-ACP biosynthesis (mitochondria, yeast)
Pathway class: Fatty Acid Biosynthesis
Evidence in the reference record: computational

Reaction steps:
1. ATP + acetyl-CoA + hydrogen carbonate => ADP + phosphate + malonyl-CoA + H+ (EC 6.4.1.2; ACETYL-COA-CARBOXYLTRANSFER-RXN)
   enzyme: acetyl-CoA carboxylase, encoded by Zm00019ab062840, Zm00019ab084000, Zm00019ab213730, Zm00019ab216030, Zm00019ab258840, Zm00019ab406000, Zm00019ab433840
2. an acetyl-[acp] + a malonyl-[acp] + H+ => a soluble [acyl-carrier protein] + an acetoacetyl-[acp] + CO2 (EC 2.3.1.41, 2.3.1.179; 3-OXOACYL-ACP-SYNTH-BASE-RXN)
   enzyme: beta-ketoacyl-[acyl-carrier-protein] synthase I, encoded by Zm00019ab106120, Zm00019ab315420, Zm00019ab379210

Genes (10): Zm00019ab062840, Zm00019ab084000, Zm00019ab213730, Zm00019ab216030, Zm00019ab258840, Zm00019ab406000, Zm00019ab433840, Zm00019ab106120, Zm00019ab315420, Zm00019ab379210
